AGORA2 Enterobacter lignolyticus SCF1: Histidine metabolism
Organism: Enterobacter lignolyticus SCF1
17 reactions and 17 genes.

- ATP + 5-Phospho-alpha-D-ribose 1-diphosphate → Diphosphate + 1-(5-Phosphoribosyl)-ATP in the cytosol. ATP phosphoribosyltransferase (EC 2.4.2.17), encoded by 701347.4.1699_1.peg. MetaNetX MNXR68424.
- Water + 1-(5-Phosphoribosyl)-ATP → proton + Diphosphate + 1-(5-Phosphoribosyl)-AMP in the cytosol. phosphoribosyl-ATP pyrophosphatase (EC 3.6.1.31), encoded by 701347.4.1692_5_4.peg. MetaNetX MNXR4426.
- Water + 1-(5-Phosphoribosyl)-AMP → 1-(5-Phosphoribosyl)-5-[(5-phosphoribosylamino)methylideneamino]imidazole-4-carboxamide in the cytosol. phosphoribosyl-AMP cyclohydrolase (EC 3.5.4.19), encoded by 701347.4.1692_5_4.peg. MetaNetX MNXR4424.
- 1-(5-Phosphoribosyl)-5-[(5-phosphoribosylamino)methylideneamino]imidazole-4-carboxamide ⇌ 5-[(5-phospho-1-deoxyribulos-1-ylamino)methylideneamino]-1-(5-phosphoribosyl)imidazole-4-carboxamide in the cytosol. 1-(5-phosphoribosyl)-5-[(5-phosphoribosylamino)methylideneamino)imidazole-4-carboxamide isomerase (EC 5.3.1.16), encoded by 701347.4.1694_6.peg. MetaNetX MNXR4439.
- L-glutamine + 5-[(5-phospho-1-deoxyribulos-1-ylamino)methylideneamino]-1-(5-phosphoribosyl)imidazole-4-carboxamide → 5-Amino-1-(5-Phospho-D-ribosyl)imidazole-4-carboxamide + D-erythro-1-(Imidazol-4-yl)glycerol 3-phosphate + L-glutamate + proton in the cytosol. Imidazole-glycerol-3-phosphate synthase (EC 2.4.2.-), encoded by 701347.4.1695_7.peg. MetaNetX MNXR31741.
- D-erythro-1-(Imidazol-4-yl)glycerol 3-phosphate → Water + 3-(Imidazol-4-yl)-2-oxopropyl phosphate in the cytosol. imidazoleglycerol-phosphate dehydratase (EC 4.2.1.19), encoded by 701347.4.1696_11_8.peg. MetaNetX MNXR3090.
- 2-Oxoglutarate + L-Histidinol phosphate ⇌ L-glutamate + 3-(Imidazol-4-yl)-2-oxopropyl phosphate in the cytosol. Histidinol-phosphate aminotransferase (EC 2.6.1.9), encoded by 701347.4.1697_9.peg. MetaNetX MNXR31722.
- Water + L-Histidinol phosphate → L-Histidinol + hydrogenphosphate in the cytosol. histidinol-phosphatase (EC 3.1.3.15), encoded by 701347.4.1696_11_8.peg. MetaNetX MNXR2969.
- Water + L-Histidinol + 2 Nicotinamide adenine dinucleotide → 3 proton + L-histidine + 2 Nicotinamide adenine dinucleotide - reduced in the cytosol. histidinol dehydrogenase (EC 1.1.1.23), encoded by 701347.4.1698_15.peg. MetaNetX MNXR2968.
- L-histidine → Ammonium + Urocanate in the cytosol. Histidase (EC 4.3.1.3), encoded by ENTCL_RS15165 or ENTCL_RS10070. MetaNetX MNXR83116.
- Water + Urocanate → 4-Imidazolone-5-propanoate in the cytosol. Urocanase (EC 4.2.1.49), encoded by ENTCL_RS15170. KEGG R02914; MetaNetX MNXR105150.
- 4-Imidazolone-5-propanoate + Water → N-Formimidoyl-L-glutamate + proton in the cytosol. Imidazolonepropionase (EC 3.5.2.7), encoded by ENTCL_RS15185. Rhea 23663; KEGG R02288; MetaNetX MNXR100896.
- N-Formimidoyl-L-glutamate + Water + proton → Formamide + L-glutamate in the cytosol. formimidoylglutamase (EC 3.5.3.8), encoded by ENTCL_RS15180. MetaNetX MNXR33152.
- L-Histidinol + Nicotinamide adenine dinucleotide ⇌ proton + L-Histidinal + Nicotinamide adenine dinucleotide - reduced in the cytosol. L-histidinol:NAD+ oxidoreductase, encoded by ENTCL_RS08330. MetaNetX MNXR58251.
- Water + L-Histidinal + Nicotinamide adenine dinucleotide → 2 proton + L-histidine + Nicotinamide adenine dinucleotide - reduced in the cytosol. L-histidinal:NAD+ oxidoreductase, encoded by ENTCL_RS08330. MetaNetX MNXR59227.
- Water + imidazole-4-acetaldehyde + Nicotinamide adenine dinucleotide → 2 proton + imidazol-4-ylacetate + Nicotinamide adenine dinucleotide - reduced in the cytosol. Imidazole Acetaldeyde Dehydrogenase (EC 1.2.1.3), encoded by ENTCL_RS13810 or ENTCL_RS03785. Rhea 31062; KEGG R04065; MetaNetX MNXR95745.
- Water + Indole-3-acetamide → indole-3-acetate + Ammonium in the cytosol. iad[c] amidohydrolase (EC 3.5.1.4), encoded by ENTCL_RS17505 or ENTCL_RS15805. MetaNetX MNXR81679.

Genes: 701347.4.1699_1.peg, ENTCL_RS15180, ENTCL_RS15165, ENTCL_RS10070, 701347.4.1698_15.peg, ENTCL_RS08330, 701347.4.1696_11_8.peg, 701347.4.1697_9.peg, 701347.4.1695_7.peg, ENTCL_RS13810, ENTCL_RS03785, ENTCL_RS17505, ENTCL_RS15805, ENTCL_RS15185, 701347.4.1692_5_4.peg, 701347.4.1694_6.peg, ENTCL_RS15170